Cellular respiration > glycolysis > cytosolic glycolysis > glyceraldehyde 3-phosphate dehydrogenase activities > NAD-dependent glyceraldehyde 3-phosphate dehydrogenase
Oropetium thomaeum, MapMan bin assignment (PLAZA 5.0)

Identifier: 2.1.1.4.1
Parent bin: Cellular respiration > glycolysis > cytosolic glycolysis > glyceraldehyde 3-phosphate dehydrogenase activities

Genes assigned to this bin (2):
- Ot_Chr1_g02675
- Ot_Chr9_gn39626
